MapMan bin: Protein biosynthesis > ribosome biogenesis > small ribosomal subunit (SSU)
Species: Salvia bowleyana
Database: MapMan bin assignment (PLAZA 5.0)
Identifier: 17.1.3
Parent bin: Protein biosynthesis > ribosome biogenesis
Child terms with annotated genes: Protein biosynthesis > ribosome biogenesis > small ribosomal subunit (SSU) > SSU proteome (99); Protein biosynthesis > ribosome biogenesis > small ribosomal subunit (SSU) > SSU processome (30)

Protein biosynthesis > ribosome biogenesis > small ribosomal subunit (SSU) > SSU proteome (99):
- SalBow5G1157
- SalBow2G1835
- SalBow3G2612
- SalBow5G2680
- SalBow3G0265
- SalBow1G4417
- SalBow2G2414
- SalBow2G0195
- SalBow6G1867
- SalBow6G6655
- SalBow3G4156
- SalBow1G0762
- SalBow8G5251
- SalBow2G2863
- SalBow7G1572
- SalBow1G7312
- SalBow2G1296
- SalBow1G7310
- SalBow4G1211
- SalBow1G6621
- SalBow5G1326
- SalBow7G4819
- SalBow2G2634
- SalBow8G0436
- SalBow2G2528
- SalBow5G0204
- SalBow3G0176
- SalBow8G5150
- SalBow2G1040
- SalBow2G0782
- SalBow1G0085
- SalBow8G4344
- SalBow1G4691
- SalBow3G0083
- SalBow2G0996
- SalBow2G3391
- SalBow3G4439
- SalBow7G3555
- SalBow3G0153
- SalBow6G5610
- SalBow5G0798
- SalBow7G3702
- SalBow6G0105
- SalBow6G3673
- SalBow6G0321
- SalBow4G2870
- SalBow8G3459
- SalBow6G2380
- SalBow6G5725
- SalBow6G2346
- SalBow4G2549
- SalBow1G4972
- SalBow7G0029
- SalBow2G1468
- SalBow7G3211
- SalBow2G1483
- SalBow4G2922
- SalBow4G1412
- SalBow3G3068
- SalBow2G2130
- SalBow6G1698
- SalBow8G2279
- SalBow2G3464
- SalBow4G2811
- SalBow4G2742
- SalBow5G5143
- SalBow8G0687
- SalBow1G6600
- SalBow3G1380
- SalBow2G1808
- SalBow3G2800
- SalBow6G0950
- SalBow4G3349
- SalBow7G3650
- SalBow1G0007
- SalBow1G1749
- SalBow3G4487
- SalBow5G1560
- SalBow3G2869
- SalBow4G2055
- SalBow3G0985
- SalBow3G4536
- SalBow6G1472
- SalBow3G4210
- SalBow5G0128
- SalBow1G1002
- SalBow5G3585
- SalBow3G0498
- SalBow1G6236
- SalBow3G3289
- SalBow1G7950
- SalBow2G2489
- SalBow3G2323
- SalBow3G2458
- SalBow4G2704
- SalBow2G2644
- SalBow4G3192
- SalBow2G3608
- SalBow2G3619

Protein biosynthesis > ribosome biogenesis > small ribosomal subunit (SSU) > SSU processome (30):
SalBow1G0807 SalBow1G2458 SalBow1G2678 SalBow1G7987 SalBow2G0244 SalBow2G0826 SalBow2G0990 SalBow2G1504 SalBow2G1921 SalBow2G2772 SalBow3G2891 SalBow3G3235 SalBow3G4510 SalBow4G2121 SalBow4G2875 SalBow4G3252 SalBow5G1400 SalBow5G3252 SalBow5G3782 SalBow5G4664 SalBow6G0518 SalBow6G0551 SalBow6G1219 SalBow6G1632 SalBow6G4122
SalBow6G4182 SalBow7G3138 SalBow7G4572 SalBow8G0566 SalBow8G4792
